Exchange and demand reactions in Clostridium paradoxum JW YL 7 DSM 7308
Subsystem of EMBL GEMs Clostridium paradoxum JW YL 7 DSM 7308, a genome-scale metabolic model of Clostridium paradoxum JW YL 7 DSM 7308. It holds 132 reactions.

Boundary reactions, extracellular space, both ways: D-Glucose; H2O; H+; 2 Hydroxymethyl phenol; 2-Oxobutanoate; L-Leucine; 3-Methylbutanoic acid; L-alanine-D-glutamate-meso-2,6-diaminoheptanedioate; L-Alanine; Chloride; L-alanine-D-glutamate-meso-2,6-diaminoheptanedioate-D-alanine; 5-Dehydro-D-gluconate; 5-Methylthio-D-ribose; Acetoacetate; Acetaldehyde; Acetate; Phosphate; Riboflavin; Ammonium; Adenine; L-Malate; D-Alanyl-D-alanine; D-Alanine; Glycine; L-Serine; L-Threonine; Cys-Gly; Maltose; Maltotriose; N-Acetyl-D-glucosamine(anhydrous)N-Acetylmuramic acid; D Arabinose; Fe3+; Arbutin; L-Lysine; Ornithine; L-Aspartate; L-Phenylalanine; Potassium; L-Proline; Cellobiose; Methanol; Alpha Methyl D glucoside; Beta Methylglucoside; Butyrate (n-C4:0); Calcium; 1,5-Diaminopentane; L-Citrulline; Magnesium; Mn2+; Co2+; Zinc; Succinate; Formate; CO2; Coenzyme A; Cu2+; O2; L-Cystathionine; L-Glutamate; Cytidine; Deoxycytidine; Deoxyribose; Tetradecanoate (n-C14:0); Ethanol; H2; Fe2+; Sn-Glycero-3-phosphoethanolamine; Galactitol; D-Glucosamine; D-Gluconate; D-Glucuronate; D-Glyceraldehyde; Glycine betaine; Glycolate; Glycerol; Guanine; Hydrogen sulfide; L-Histidine; Hydroquinone; Hypoxanthine; Indole 3 acetaldehyde; L-Isoleucine; Indole; L-alanine-L-glutamate; L-Lactate; D-Mannose 1-phosphate; Two linked disacharide pentapeptide murein units (uncrosslinked, middle of chain); Two disacharide linked murein units, pentapeptide crosslinked tetrapeptide (A2pm->D-ala) (middle of chain); Two disacharide linked murein units, pentapeptide corsslinked tripeptide (A2pm->A2pm) (middle of chain); Three linked disacharide pentapeptide murein units (uncrosslinked, middle of chain); Three disacharide linked murein units (pentapeptide crosslinked tetrapeptide (A2pm->D-ala) tetrapeptide corsslinked tetrapeptide (A2pm->D-ala)) (middle of chain); Two disacharide linked murein units, tetrapeptide corsslinked tetrapeptide (A2pm->D-ala) (middle of chain); Three disacharide linked murein units (tetrapeptide crosslinked tetrapeptide (A2pm->D-ala) & tetrapeptide corsslinked tetrapeptide (A2pm->D-ala)) (middle of chain); Two linked disacharide pentapeptide and tetrapeptide murein units (uncrosslinked, middle of chain); Two linked disacharide tetrapeptide murein units (uncrosslinked, middle of chain); Two linked disacharide tetrapeptide and tripeptide murein units (uncrosslinked, middle of chain); Two linked disacharide pentapeptide and tripeptide murein units (uncrosslinked, middle of chain); L Methionine S oxide; Undecaprenyl-diphospho-N-acetylmuramoyl-(N-acetylglucosamine)-L-ala-D-glu-meso-2,6-diaminopimeloyl-D-ala-D-ala; Undecaprenyl diphosphate; Nitrous oxide; Nitrogen; Nitrite; Nitrate; Nitric oxide; Uridine; L Ornithine; (R)-Pantothenate; Propionate (n-C3:0); O-Phospho-L-serine; Putrescine; Pullulan (n=1200 repeat units, alpha-1,4 and alph-1,6 bounds); Pyruvate; Quinate; Sulfate; L-Tryptophan; L-Valine; Raffinose; Ribitol; Spermidine; D-Ribose; Salicin; Sulfur; Sucrose; Thymidine; Thymine; Toluene; Trehalose; Undecaprenyl phosphate; Uracil.

Boundary reactions, cytosol, leaves the system: 4-Hydroxy-benzyl alcohol; 5'-deoxyribose.